Renin-angiotensin system - Mus musculus (house mouse)
KEGG pathway mmu04614
Organism: Mus musculus (house mouse) (Eukaryotes > Animals > Mammals > Rodents)
Class: Organismal Systems > Endocrine system

The renin-angiotensin system (RAS) is a peptidergic system with endocrine characteristics regarding to the regulation of the blood pressure and hydro-electrolytic balance. In the classical RAS, the enzyme renin cleaves its substrate angiotensinogen (Agt) forming the decapeptide angiotensin I that is in turn cleaved by angiotensin-converting enzyme (ACE) to produce the angiotensin II (Ang II), a key player of this system. Ang II activates its AT1 receptor (AT1R), the principal receptor that mediates the majority of the known actions of Ang II in the kidney, including vasoconstriction, renal sodium (Na+) reabsorption, and aldosterone secretion, increasing blood pressure and contributing to the development of hypertension. In addition to (ACE)/Ang II/AT1R and AT2R axis, other signaling pathways in the RAS, such as ACE2/angiotensin-(1-7)/Mas and Ang IV/IRAP, and other active peptide of the RAS, with physiological relevance as Ang III, Ang A and alamandine, are now widely recognized.

## Interactions and regulation
  Angiotensin (1-7) activates Mas1.
  Alamandine activates Mrgprd.
  Ren1/Ren2 activates Atp6ap2.
  Angiotensin II activates Agtr2 and Agtr1a/Agtr1b.
  Angiotensin A activates Agtr2 and Agtr1a/Agtr1b.
  Angiotensin IV activates Lnpep.
  Angiotensin III activates Agtr2 and Agtr1a/Agtr1b.

## Genes
  Ace (11421): angiotensin-converting enzyme isoform 1 precursor [K01283; EC 3.4.15.1]
  Agt (11606): angiotensinogen precursor [K09821]
  Agtr1a (11607): type-1 angiotensin II receptor A [K04166]
  Agtr1b (11608): type-1 angiotensin II receptor B [K04166]
  Agtr2 (11609): type-2 angiotensin II receptor [K04167]
  Cpa3 (12873): mast cell carboxypeptidase A preproprotein [K08780; EC 3.4.17.1]
  Ctsg (13035): cathepsin G preproprotein [K01319; EC 3.4.21.20]
  Klk1b22 (13646): kallikrein 1-related peptidase b22 preproprotein [K01325; EC 3.4.21.35]
  Klk1b9 (13648): kallikrein 1-related peptidase b9 preproprotein [K01325; EC 3.4.21.35]
  Enpep (13809): glutamyl aminopeptidase [K11141; EC 3.4.11.7]
  Klk1 (16612): kallikrein-1 isoform 1 preproprotein [K01325; EC 3.4.21.35]
  Klk1b11 (16613): kallikrein 1-related peptidase b11 preproprotein [K01325; EC 3.4.21.35]
  Klk1b21 (16616): kallikrein 1-related peptidase b21 preproprotein [K01325; EC 3.4.21.35]
  Klk1b24 (16617): kallikrein 1-related peptidase b24 preproprotein [K01325; EC 3.4.21.35]
  Klk1b26 (16618): kallikrein 1-related peptidase b26 preproprotein [K01325; EC 3.4.21.35]
  Klk1b27 (16619): kallikrein 1-related peptidase b27 preproprotein [K01325; EC 3.4.21.35]
  Klk1b5 (16622): kallikrein 1-related peptidase b5 preproprotein [K01325; EC 3.4.21.35]
  Klk1b1 (16623): kallikrein 1-related peptidase b1 preproprotein [K01325; EC 3.4.21.35]
  Klk1b8 (16624): kallikrein 1-related peptidase b8 preproprotein [K01325; EC 3.4.21.35]
  Anpep (16790): aminopeptidase N [K11140; EC 3.4.11.2]
  Mas1 (17171): proto-oncogene Mas [K04303]
  Mcpt4 (17227): mast cell protease 4 precursor [K01329; EC 3.4.21.39]
  Cma1 (17228): chymase preproprotein [K01329; EC 3.4.21.39]
  Mme (17380): neprilysin [K01389; EC 3.4.24.11]
  Klk1b3 (18050): kallikrein 1-related peptidase b3 preproprotein [K01325; EC 3.4.21.35]
  Ctsa (19025): lysosomal protective protein isoform b preproprotein [K13289; EC 3.4.16.5]
  Prep (19072): prolyl endopeptidase [K01322; EC 3.4.21.26]
  Ren1 (19701): renin-1 precursor [K01380; EC 3.4.23.15]
  Mrgprd (211578): mas-related G-protein coupled receptor member D [K08392]
  Ace3 (217246): angiotensin-converting enzyme-like protein Ace3 precursor [K01283; EC 3.4.15.1]
  Lnpep (240028): leucyl-cystinyl aminopeptidase [K01257; EC 3.4.11.3]
  Thop1 (50492): thimet oligopeptidase [K01392; EC 3.4.24.15]
  Ace2 (70008): angiotensin-converting enzyme 2 precursor [K09708; EC 3.4.17.23]
  Atp6ap2 (70495): renin receptor precursor [K19514]
  Prcp (72461): lysosomal Pro-X carboxypeptidase precursor [K01285; EC 3.4.16.2]
  Nln (75805): neurolysin, mitochondrial precursor [K01393; EC 3.4.24.16]
